1206720.4 (emmamglass/ProbioticsAndWomensHealth): Taurine and hypotaurine metabolism
Organism: Nocardia aobensis NBRC 100429
6 reactions and 11 genes.
The model file names no subsystems; reactions are grouped by the subsystem or pathway that their identifiers have in BiGG, VMH, KEGG or MetaCyc, so a group may be only a fragment of its pathway.
The model names genes by KEGG entries, such as nno:NONO_c72130. These are probably homologs, not this organism's own genes.

- Phosphate + Acetyl-CoA ⇌ Acetylphosphate + CoA in the cytosol. Acetyl-Coa:Phosphate Acetyltransferase (EC 2.3.1.8), encoded by nno:NONO_c72130.
- ATP + Acetate ⇌ ADP + Acetylphosphate in the cytosol. Acetate Kinase (Ec:2.7.2.1) (EC 2.7.2.15), encoded by nno:NONO_c72120.
- H+ + 3-Sulfinoalanine → Hypotaurine + CO2 in the cytosol. 3-Sulfino-L-alanine carboxy-lyase (EC 4.1.1.15, 4.1.1.29), encoded by nno:NONO_c05860.
- L-Cysteate + H+ → CO2 + Taurine in the cytosol. 3-Sulfo-L-Alanine Carboxy-Lyase (Taurine-Forming) (EC 4.1.1.-, 4.1.1.15, 4.1.1.29), encoded by nno:NONO_c05860.
- Taurine + (5-L-Glutamyl)-peptide ⇌ 5-Glutamyl-taurine + Peptide in the cytosol. (5-L-Glutamyl)-Peptide:Taurine 5-Glutamyltransferase (EC 2.3.2.2), encoded by nno:NONO_c44950 or amd:AMED_0106 or hpaz:K756_11830.
- O2 + 2-Oxoglutarate + Taurine → Aminoacetaldehyde + CO2 + Succinate + Sulfite in the cytosol. Taurine, 2-oxoglutarate:O2 oxidoreductase (sulfite-forming) (EC 1.14.11.17), encoded by acc:BDGL_001190 or cai:Caci_5742 or abs:AZOBR_p270240 or rrz:CS378_02720 or acd:AOLE_09570.